A KEGG organism pathway
Organism: Tepidibacter hydrothermalis (Prokaryotes > Bacteria > Clostridia > Tepidibacter)
Genes are placed on KEGG's reference pathway by orthology. The organism may not use every step.

Genes
  P4S50_17445: D-alanine--D-alanine ligase [K01921; EC 6.3.2.4]
  alr (P4S50_00745): alanine racemase [K01775; EC 5.1.1.1]
  P4S50_12250: UDP-N-acetylmuramoyl-tripeptide--D-alanyl-D-alanine ligase [K01929; EC 6.3.2.10]
  mraY (P4S50_12245): phospho-N-acetylmuramoyl-pentapeptide-transferase [K01000; EC 2.7.8.13]
  murG (P4S50_12230): undecaprenyldiphospho-muramoylpentapeptide beta-N-acetylglucosaminyltransferase [K02563; EC 2.4.1.227]
  P4S50_18125: D-alanyl-D-alanine carboxypeptidase family protein [K07260; EC 3.4.17.14]

This pathway is Vancomycin resistance - Tepidibacter hydrothermalis.
KEGG pathway thyr01502
Class: Human Diseases > Drug resistance: antimicrobial
